Urea cycle in Dendrothele bispora CBS 962.96

Class: Nitrogen metabolism. Proteins placed by automatic annotation (unreviewed entries).

Sub-pathway: L-ornithine and urea from L-arginine
Step 1 of 1: arginase (EC 3.5.3.1). Genes: K435DRAFT_828907 (A0A4S8M2N0)
  L-arginine + H2O = urea + L-ornithine [RHEA:20569]
